Pinene, camphor and geraniol degradation - Metapseudomonas otitidis
KEGG pathway poj00907
Organism: Metapseudomonas otitidis (Prokaryotes > Bacteria > other Gammaproteobacteria > Metapseudomonas)
Derived from the reference map by orthology, which does not show that the pathway is active here.
Class: Metabolism > Metabolism of terpenoids and polyketides

## Reactions
* Geranoyl-CoA => 3-(4-Methylpent-3-en-1-yl)pent-2-enedioyl-CoA. ATP + Geranoyl-CoA + HCO3- <=> ADP + Orthophosphate + 3-(4-Methylpent-3-en-1-yl)pent-2-enedioyl-CoA (R03494, EC 6.4.1.5). Catalysed by geranyl-CoA carboxylase alpha subunit: atuF (PtoMrB4_17770); geranyl-CoA carboxylase beta subunit: atuC (PtoMrB4_17800).
* 3-(4-Methylpent-3-en-1-yl)pent-2-enedioyl-CoA => 3-Hydroxy-3-(4-methylpent-3-en-1-yl)glutaryl-CoA. 3-Hydroxy-3-(4-methylpent-3-en-1-yl)glutaryl-CoA <=> 3-(4-Methylpent-3-en-1-yl)pent-2-enedioyl-CoA + H2O (R03493, EC 4.2.1.57). Catalysed by isohexenylglutaconyl-CoA hydratase: atuE (PtoMrB4_17780).
* 3-Hydroxy-3-(4-methylpent-3-en-1-yl)glutaryl-CoA => 7-Methyl-3-oxo-6-octenoyl-CoA. 3-Hydroxy-3-(4-methylpent-3-en-1-yl)glutaryl-CoA <=> 7-Methyl-3-oxo-6-octenoyl-CoA + Acetate (R08090, EC 4.1.3.4). Catalysed by hydroxymethylglutaryl-CoA lyase: liuE (PtoMrB4_32020).
* 7-Methyl-3-oxo-6-octenoyl-CoA => 5-Methylhex-4-enoyl-CoA. 7-Methyl-3-oxo-6-octenoyl-CoA + CoA <=> 5-Methylhex-4-enoyl-CoA + Acetyl-CoA (R08091, EC 2.3.1.16). Catalysed by acetyl-CoA acyltransferase: fadA (PtoMrB4_17270), PtoMrB4_40880.
* (2E)-5-Methylhexa-2,4-dienoyl-CoA => 3-Hydroxy-5-methylhex-4-enoyl-CoA. (2E)-5-Methylhexa-2,4-dienoyl-CoA + H2O <=> 3-Hydroxy-5-methylhex-4-enoyl-CoA (R08093, EC 4.2.1.17). Catalysed by enoyl-CoA hydratase: paaF (PtoMrB4_25190), PtoMrB4_44000; 3-hydroxyacyl-CoA dehydrogenase / enoyl-CoA hydratase / 3-hydroxybutyryl-CoA epimerase: PtoMrB4_20700; 3-hydroxyacyl-CoA dehydrogenase / enoyl-CoA hydratase / 3-hydroxybutyryl-CoA epimerase / enoyl-CoA isomerase: fadB (PtoMrB4_17260).
* 3-Hydroxy-5-methylhex-4-enoyl-CoA => 5-Methyl-3-oxo-4-hexenoyl-CoA. 3-Hydroxy-5-methylhex-4-enoyl-CoA + NAD+ <=> 5-Methyl-3-oxo-4-hexenoyl-CoA + NADH + H+ (R08094, EC 1.1.1.35). Catalysed by 3-hydroxyacyl-CoA dehydrogenase / enoyl-CoA hydratase / 3-hydroxybutyryl-CoA epimerase: PtoMrB4_20700; 3-hydroxyacyl-CoA dehydrogenase / enoyl-CoA hydratase / 3-hydroxybutyryl-CoA epimerase / enoyl-CoA isomerase: fadB.
* 5-Methyl-3-oxo-4-hexenoyl-CoA => 3-Methylcrotonyl-CoA. 5-Methyl-3-oxo-4-hexenoyl-CoA + CoA <=> 3-Methylcrotonyl-CoA + Acetyl-CoA (R08095, EC 2.3.1.16). Catalysed by acetyl-CoA acyltransferase: fadA, PtoMrB4_40880.
* cis-2-Methyl-5-isopropylhexa-2,5-dienoyl-CoA => 3-Hydroxy-2,6-dimethyl-5-methylene-heptanoyl-CoA. cis-2-Methyl-5-isopropylhexa-2,5-dienoyl-CoA + H2O <=> 3-Hydroxy-2,6-dimethyl-5-methylene-heptanoyl-CoA (R06411, EC 4.2.1.17). Catalysed by enoyl-CoA hydratase: paaF, PtoMrB4_44000; 3-hydroxyacyl-CoA dehydrogenase / enoyl-CoA hydratase / 3-hydroxybutyryl-CoA epimerase: PtoMrB4_20700; 3-hydroxyacyl-CoA dehydrogenase / enoyl-CoA hydratase / 3-hydroxybutyryl-CoA epimerase / enoyl-CoA isomerase: fadB.
* trans-2-Methyl-5-isopropylhexa-2,5-dienoyl-CoA => 3-Hydroxy-2,6-dimethyl-5-methylene-heptanoyl-CoA. trans-2-Methyl-5-isopropylhexa-2,5-dienoyl-CoA + H2O <=> 3-Hydroxy-2,6-dimethyl-5-methylene-heptanoyl-CoA (R06412, EC 4.2.1.17). Catalysed by enoyl-CoA hydratase: paaF, PtoMrB4_44000; 3-hydroxyacyl-CoA dehydrogenase / enoyl-CoA hydratase / 3-hydroxybutyryl-CoA epimerase: PtoMrB4_20700; 3-hydroxyacyl-CoA dehydrogenase / enoyl-CoA hydratase / 3-hydroxybutyryl-CoA epimerase / enoyl-CoA isomerase: fadB.
* Links (R)-(+)-Citronellal and Citronellate. (R)-(+)-Citronellal + NAD+ + H2O <=> Citronellate + NADH + H+ (R08087, EC 1.2.1.-). Catalysed by citronellol/citronellal dehydrogenase: atuB (PtoMrB4_17810); citronellol/citronellal dehydrogenase: atuG (PtoMrB4_17760).
* Citronellate => Citronellyl-CoA. Citronellate + CoA + ATP <=> Citronellyl-CoA + AMP + Diphosphate (R08088, EC 6.2.1.-). Catalysed by citronellyl-CoA synthetase: atuH (PtoMrB4_17750).
* Citronellyl-CoA => Geranoyl-CoA. Citronellyl-CoA + Acceptor <=> Geranoyl-CoA + Reduced acceptor (R08089, EC 1.3.99.-). Catalysed by citronellyl-CoA dehydrogenase: atuD (PtoMrB4_17790).
* Links (S)-(-)-Citronellal and Citronellate. (S)-(-)-Citronellal + NAD+ + H2O <=> Citronellate + NADH + H+ (R08096, EC 1.2.1.-). Catalysed by citronellol/citronellal dehydrogenase: atuB; citronellol/citronellal dehydrogenase: atuG.
* Links beta-Citronellol and (R)-(+)-Citronellal. beta-Citronellol + NAD+ <=> (R)-(+)-Citronellal + NADH + H+ (R10125, EC 1.1.1.-). Catalysed by citronellol/citronellal dehydrogenase: atuB; citronellol/citronellal dehydrogenase: atuG.
* Links (-)-Citronellol and (S)-(-)-Citronellal. (-)-Citronellol + NAD+ <=> (S)-(-)-Citronellal + NADH + H+ (R10126, EC 1.1.1.-). Catalysed by citronellol/citronellal dehydrogenase: atuB; citronellol/citronellal dehydrogenase: atuG.
